One subsystem of EMBL GEMs Verrucosispora maris AB 18 032, a genome-scale metabolic model of Verrucosispora maris AB 18 032: 4 reactions and 3 genes.
The model file names no subsystems; reactions are grouped by the subsystem or pathway that their identifiers have in BiGG, VMH, KEGG or MetaCyc, so a group may be only a fragment of its pathway.

reaction | equation | compartment | EC | gene rule | PMID
FMNH2 dependent monooxygenase | Reduced FMN + O2 + Taurine → Aminoacetaldehyde + FMN + H+ + H2O + Sulfite | cytosol | - | WP_013734279.1 | -
MSHAMID | H2O + Bimane conjugated mycothiol (mtb) → 1D-myo-inositol 2-deoxy-D-glucopyranoside + Acetyl-cystine-bimane | cytosol | - | WP_081476022.1 | -
Mycothiol synthase | Acetyl-CoA + Cys-1D-myo-inositol 2-deoxy-D-glucopyranoside → Coenzyme A + Mycothiol (reduced) | cytosol | - | WP_013736150.1 | -
Metanesulfonate reductase  NADPH2 | 3 H2O + 3 Nicotinamide adenine dinucleotide phosphate + Methanethiol ⇌ 4 H+ + Methanesulfonate + 3 Nicotinamide adenine dinucleotide phosphate - reduced | cytosol | 1.8.2.2 | - | -

Subsystem: Sulfur metabolism